# Other glycan degradation - Suicoccus acidiformans
KEGG pathway abae00511
Organism: Suicoccus acidiformans (Prokaryotes > Bacteria > Bacilli > Suicoccus)
The steps and any description are KEGG's general ones. This genome's genes are matched to them by orthology.
Class: Metabolism > Glycan biosynthesis and metabolism

Genes:
  CL176_09385: glycoside hydrolase family 2 [K01190; EC 3.2.1.23]
  CL176_02570: hypothetical protein [K15923; EC 3.2.1.51]
